Photosynthesis > photophosphorylation > photosystem II > assembly > chaperone-like assembly factor (SCO2/CYO1)
Saccharum spontaneum, MapMan bin assignment (PLAZA 5.0)

Identifier: 1.1.1.3.16
Parent bin: Photosynthesis > photophosphorylation > photosystem II > assembly

Genes assigned to this bin (2):
- Sspon.02G0013190-4D
- Sspon.02G0013190-1A
